Photosynthesis > photophosphorylation > photosystem II > photosynthetic acclimation > regulatory phosphorylation > phosphatase (PPH1/TAP38)
Setaria italica, MapMan bin assignment (PLAZA 5.0)

Identifier: 1.1.1.5.1.3
Parent bin: Photosynthesis > photophosphorylation > photosystem II > photosynthetic acclimation > regulatory phosphorylation

Genes assigned to this bin (1):
- Seita.5G195800
